Isopentenyl diphosphate biosynthesis via mevalonate pathway in Schizosaccharomyces japonicus yFS275

Class: Isoprenoid biosynthesis. Proteins placed by automatic annotation (unreviewed entries).

Sub-pathway: isopentenyl diphosphate from (R)-mevalonate
Step 1 of 3: mevalonate kinase (EC 2.7.1.36). Genes: erg12 (SJAG_04865, B6K7Z2)
  (R)-mevalonate + ATP = (R)-5-phosphomevalonate + ADP + H(+) [RHEA:17065]
Step 2 of 3: phosphomevalonate kinase (EC 2.7.4.2). Genes: erg8 (SJAG_01474, B6JY15)
  (R)-5-phosphomevalonate + ATP = (R)-5-diphosphomevalonate + ADP [RHEA:16341]
Step 3 of 3: diphosphomevalonate decarboxylase (EC 4.1.1.33). Genes: mvd1 (SJAG_03349, B6K402)
  (R)-5-diphosphomevalonate + ATP = isopentenyl diphosphate + ADP + CO2 + phosphate [RHEA:23732]
